L-threonine biosynthesis in Amycolatopsis methanolica 239

Class: Amino-acid biosynthesis. Proteins placed by automatic annotation (unreviewed entries).

Sub-pathway: L-threonine from L-aspartate
Step 1 of 5: aspartate kinase (EC 2.7.2.4). Genes: lysC (AMETH_6669, A0A076N629)
  L-aspartate + ATP = 4-phospho-L-aspartate + ADP [RHEA:23776]
Step 2 of 5: aspartate-semialdehyde dehydrogenase (EC 1.2.1.11). Genes: asd (AMETH_6668, A0A076N7D2)
  L-aspartate 4-semialdehyde + phosphate + NADP(+) = 4-phospho-L-aspartate + NADPH + H(+) [RHEA:24284]
Step 3 of 5: homoserine dehydrogenase (EC 1.1.1.3). Genes: thrA (AMETH_1338, A0A076MRE8)
  L-homoserine + NAD(+) = L-aspartate 4-semialdehyde + NADH + H(+) [RHEA:15757]
  L-homoserine + NADP(+) = L-aspartate 4-semialdehyde + NADPH + H(+) [RHEA:15761]
Step 4 of 5: homoserine kinase (EC 2.7.1.39). Genes: thrB (AMETH_1340, A0A076MUB3)
  L-homoserine + ATP = O-phospho-L-homoserine + ADP + H(+) [RHEA:13985]
Step 5 of 5: threonine synthase (EC 4.2.3.1). Genes: thrC (AMETH_1339, A0A076MR71)
  O-phospho-L-homoserine + H2O = L-threonine + phosphate [RHEA:10840]
